Glycine biosynthesis in Acidiferrobacter thiooxydans

Class: Amino-acid biosynthesis. Proteins placed by automatic annotation (unreviewed entries).

Sub-pathway: glycine from L-serine
Step 1 of 1: glycine hydroxymethyltransferase (EC 2.1.2.1). Genes: glyA (C4900_04710, A0A1C2G1Q0)
  (6R)-5,10-methylene-5,6,7,8-tetrahydrofolate + glycine + H2O = (6S)-5,6,7,8-tetrahydrofolate + L-serine [RHEA:15481]
